MapMan bin: Protein degradation > peptide tagging > Ubiquitin (UBQ)-anchor addition (ubiquitylation) > UBQ-ligase E3 activities > RING-domain E3 ligase activities > RING-H2-type E3 ligase
Species: Galdieria sulphuraria
Database: MapMan bin assignment (Mercator4 X4, Ensembl Plants 39)
Identifier: 19.4.1.5.3.4
Parent bin: Protein degradation > peptide tagging > Ubiquitin (UBQ)-anchor addition (ubiquitylation) > UBQ-ligase E3 activities > RING-domain E3 ligase activities

Genes assigned to this bin (33):
Gasu_01200, Gasu_01210, Gasu_01260, Gasu_07260, Gasu_10590, Gasu_10880, Gasu_11470, Gasu_13970, Gasu_14100, Gasu_15310, Gasu_17240, Gasu_17900, Gasu_19590, Gasu_22940, Gasu_27170, Gasu_28400, Gasu_28500, Gasu_32230, Gasu_36950, Gasu_43130, Gasu_43390, Gasu_45150, Gasu_45540, Gasu_46340, Gasu_48530,
Gasu_48830, Gasu_49510, Gasu_52450, Gasu_53350, Gasu_54230, Gasu_54380, Gasu_57070, Gasu_58010
